MapMan bin: Protein biosynthesis > translation initiation > eIF2A-eIF5B initiator tRNA carrier complex
Species: Punica granatum
Database: MapMan bin assignment (PLAZA 5.0)
Identifier: 17.4.3
Parent bin: Protein biosynthesis > translation initiation
Child terms with annotated genes: Protein biosynthesis > translation initiation > eIF2A-eIF5B initiator tRNA carrier complex > component eIF2A (1); Protein biosynthesis > translation initiation > eIF2A-eIF5B initiator tRNA carrier complex > Met-tRNA positioning component eIF5B (2)

Protein biosynthesis > translation initiation > eIF2A-eIF5B initiator tRNA carrier complex > component eIF2A (1):
- PGR142G0872

Protein biosynthesis > translation initiation > eIF2A-eIF5B initiator tRNA carrier complex > Met-tRNA positioning component eIF5B (2):
PGR042G3030, PGR122G0003
